# RNA processing > pre-mRNA splicing > U12-type-intron-specific minor spliceosome > U11 small nuclear ribonucleoprotein particle (snRNP) > protein factor (U11-35K)

Organism: Triticum dicoccoides
Source: MapMan bin assignment (PLAZA 5.0)

Genes assigned to this bin (2):
- TRIDC5AG044550
- TRIDC5BG048410

Identifier: 16.2.4.1.1
Parent bin: RNA processing > pre-mRNA splicing > U12-type-intron-specific minor spliceosome > U11 small nuclear ribonucleoprotein particle (snRNP)
